Acinetobacter soli AS336
========================

Carbohydrate-active enzymes of this genome, by CAZy family (locus or protein name [GenBank protein]).
Taxonomy ID: 487316
Lineage: cellular organisms; Bacteria; Pseudomonadati; Pseudomonadota; Gammaproteobacteria; Moraxellales; Moraxellaceae; Acinetobacter
Glycoside Hydrolases (GH) in 12 proteins; GlycosylTransferases (GT) in 18 proteins; Carbohydrate Esterases (CE) in 3 proteins; Carbohydrate-Binding Modules (CBM) in 3 proteins

GH3
  PX667_14170 (NagZ) [WEI12458.1]
GH19
  PX667_15795 (fragment) [WEI12708.1]
  PX667_15790 (fragment) [WEI12707.1]
GH23
  PX667_09765 [WEI14211.1]
  PX667_02955 [WEI14140.1]
  PX667_12535 [WEI12221.1]
  PX667_12550 [WEI12223.1]
GH25
  PX667_15545 [WEI14267.1]
GH103
  PX667_16385 [WEI12787.1]
GHnc
  PX667_10570 [WEI11918.1]
  PX667_11950 (MltG) [WEI12130.1]
GT2
  PX667_12780 (PgaC) [WEI12254.1]
  PX667_05485 (PgaC) [WEI13540.1]
  PX667_13925 [WEI14258.1]
  PX667_16085 [WEI14270.1]
  PX667_14075 [WEI12444.1]
  PX667_16105 (fragment) [WEI12750.1]
  PX667_05820 [WEI13592.1]
GT4
  PX667_16060 [WEI12743.1]
  PX667_16090 [WEI12747.1]
  PX667_16055 [WEI12742.1]
  PX667_13915 (fragment) [WEI12423.1]
GT25
  PX667_13905 [WEI12422.1]
GT28
  PX667_17180 (MurG) [WEI12906.1]
GT51
  PX667_10420 (MrcB) [WEI11897.1]
GT119
  PX667_10560 (RodA) [WEI11917.1]
  PX667_15340 (FtsW) [WEI12639.1]
GTnc
  PX667_13900 (fragment) [WEI14257.1]
  PX667_16110 (fragment) [WEI12751.1]
CE4
  PX667_12785 (PgaB) [WEI12255.1]
CE4+GH153
  PX667_05480 (PgaB) [WEI13539.1]
CE11
  PX667_17210 (LpxC) [WEI12912.1]
CBM50
  PX667_04800 (LysM) [WEI14160.1]
  PX667_15640 [WEI12682.1]
  PX667_06380 [WEI13669.1]